Pathway: Arginine and proline metabolism - Vibrio sabulosilitoris MAO6
KEGG pathway vsb00330
Organism: Vibrio sabulosilitoris MAO6
Projected from a reference pathway through KEGG orthologs, so not all of it need apply to this organism.
Only part of this genome's gene assignments is listed here.
Class: Metabolism > Amino acid metabolism

[Proline degradation, proline => glutamate (module M00970, complete in this genome)]
(1) L-Proline => (S)-1-Pyrroline-5-carboxylate. L-Proline + Quinone <=> (S)-1-Pyrroline-5-carboxylate + Hydroquinone (R01253, EC 1.5.5.2). Catalysed by RHH-type transcriptional regulator, proline utilization regulon repressor / proline dehydrogenase / delta 1-pyrroline-5-carboxylate dehydrogenase: putA (MAO6_31430).
(2) (S)-1-Pyrroline-5-carboxylate <=> L-Glutamate 5-semialdehyde. L-Glutamate 5-semialdehyde <=> (S)-1-Pyrroline-5-carboxylate + H2O (R03314). Non-enzymatic.
(3) L-Glutamate 5-semialdehyde => L-Glutamate. L-Glutamate 5-semialdehyde + NADP+ + H2O <=> L-Glutamate + NADPH + H+ (R13148, EC 1.2.1.88). Catalysed by RHH-type transcriptional regulator, proline utilization regulon repressor / proline dehydrogenase / delta 1-pyrroline-5-carboxylate dehydrogenase: putA.

[Further reactions]
  L-Arginine => N2-Succinyl-L-arginine. Succinyl-CoA + L-Arginine <=> CoA + N2-Succinyl-L-arginine (R00832, EC 2.3.1.109). Catalysed by arginine N-succinyltransferase: astA (MAO6_01460).
  L-Glutamate 5-semialdehyde => L-Glutamate. L-Glutamate 5-semialdehyde + NAD+ + H2O <=> L-Glutamate + NADH + H+ (R00245, EC 1.2.1.88). Catalysed by RHH-type transcriptional regulator, proline utilization regulon repressor / proline dehydrogenase / delta 1-pyrroline-5-carboxylate dehydrogenase: putA.
  (S)-1-Pyrroline-5-carboxylate => L-Glutamate. (S)-1-Pyrroline-5-carboxylate + NAD+ + 2 H2O <=> L-Glutamate + NADH + H+ (R00707, EC 1.2.1.88). Catalysed by RHH-type transcriptional regulator, proline utilization regulon repressor / proline dehydrogenase / delta 1-pyrroline-5-carboxylate dehydrogenase: putA.
  L-4-Hydroxyglutamate semialdehyde => L-erythro-4-Hydroxyglutamate. L-erythro-4-Hydroxyglutamate + NADH + H+ <=> L-4-Hydroxyglutamate semialdehyde + NAD+ + H2O (R05051, EC 1.2.1.88). Catalysed by RHH-type transcriptional regulator, proline utilization regulon repressor / proline dehydrogenase / delta 1-pyrroline-5-carboxylate dehydrogenase: putA.
  L-1-Pyrroline-3-hydroxy-5-carboxylate => L-erythro-4-Hydroxyglutamate. L-1-Pyrroline-3-hydroxy-5-carboxylate + NAD+ + 2 H2O <=> L-erythro-4-Hydroxyglutamate + NADH + H+ (R04444, EC 1.2.1.88). Catalysed by RHH-type transcriptional regulator, proline utilization regulon repressor / proline dehydrogenase / delta 1-pyrroline-5-carboxylate dehydrogenase: putA.
  L-1-Pyrroline-3-hydroxy-5-carboxylate => L-erythro-4-Hydroxyglutamate. L-1-Pyrroline-3-hydroxy-5-carboxylate + NADP+ + 2 H2O <=> L-erythro-4-Hydroxyglutamate + NADPH + H+ (R04445, EC 1.2.1.88). Catalysed by RHH-type transcriptional regulator, proline utilization regulon repressor / proline dehydrogenase / delta 1-pyrroline-5-carboxylate dehydrogenase: putA.

[Modules complete in this genome]
  Proline degradation, proline => glutamate (M00970)
